Pathway: Oxidative phosphorylation - Sporothrix schenckii
KEGG pathway ssck00190
Organism: Sporothrix schenckii (Eukaryotes > Fungi > Ascomycetes > Sordariomycetes)
Derived from the reference map by orthology, which does not show that the pathway is active here.
Class: Metabolism > Energy metabolism

## Reactions
Succinate + Quinone => Fumarate + Hydroquinone. Quinone + Succinate <=> Hydroquinone + Fumarate (R02164, EC 1.3.5.1). Catalysed by succinate dehydrogenase (ubiquinone) flavoprotein subunit: SPSK_08603; succinate dehydrogenase (ubiquinone) iron-sulfur subunit: SPSK_09529; succinate dehydrogenase (ubiquinone) cytochrome b560 subunit: SPSK_09780; succinate dehydrogenase (ubiquinone) membrane anchor subunit: SPSK_00895.
Ubiquinone + NADH + H+ => Ubiquinol + NAD+. Ubiquinone + NADH + H+ + 4 H+ <=> Ubiquinol + NAD+ + 4 H+ (R11945, EC 7.1.1.2). Catalysed by NADH-ubiquinone oxidoreductase chain 1: SPSK_11053; NADH-ubiquinone oxidoreductase chain 2: SPSK_11046; NADH-ubiquinone oxidoreductase chain 3: SPSK_11047; NADH-ubiquinone oxidoreductase chain 4: SPSK_11052; NADH-ubiquinone oxidoreductase chain 4L: SPSK_11050; NADH-ubiquinone oxidoreductase chain 5: SPSK_11057; NADH-ubiquinone oxidoreductase chain 6: SPSK_11058; NADH dehydrogenase (ubiquinone) Fe-S protein 1: SPSK_01453; NADH dehydrogenase (ubiquinone) Fe-S protein 2: SPSK_05185; NADH dehydrogenase (ubiquinone) Fe-S protein 3: SPSK_07770; NADH dehydrogenase (ubiquinone) Fe-S protein 7: SPSK_09848; NADH dehydrogenase (ubiquinone) Fe-S protein 8: SPSK_01908; NADH dehydrogenase (ubiquinone) flavoprotein 1: SPSK_00756; NADH dehydrogenase (ubiquinone) flavoprotein 2: SPSK_09478.
Ubiquinone + Succinate <=> Ubiquinol + Fumarate (R13223, EC 1.3.5.1). Catalysed by succinate dehydrogenase (ubiquinone) flavoprotein subunit: SPSK_08603; succinate dehydrogenase (ubiquinone) iron-sulfur subunit: SPSK_09529.

## Other genes on the map
SPSK_07887: NADH dehydrogenase (ubiquinone) Fe-S protein 4 [K03937]
SPSK_04609: NADH dehydrogenase (ubiquinone) Fe-S protein 5 [K03938]
SPSK_08016: NADH dehydrogenase (ubiquinone) Fe-S protein 6 [K03939]
SPSK_03687: NADH dehydrogenase (ubiquinone) 1 alpha subcomplex 2 [K03946]
SPSK_03555: NADH dehydrogenase (ubiquinone) 1 alpha subcomplex 5 [K03949]
SPSK_03766: NADH dehydrogenase (ubiquinone) 1 alpha subcomplex 6 [K03950]
SPSK_02743: NADH dehydrogenase (ubiquinone) 1 alpha subcomplex 8 [K03952]
SPSK_00506: NADH dehydrogenase (ubiquinone) 1 alpha subcomplex 9 [K03953]
SPSK_02030: NADH dehydrogenase (ubiquinone) 1 alpha/beta subcomplex 1 [K03955]
SPSK_01969: NADH-ubiquinone oxidoreductase subunit GRIM-19 [K11353]
SPSK_09939: hypothetical protein [K03963]
SPSK_04574: NADH dehydrogenase (ubiquinone) 1 beta subcomplex 8 [K03964]
SPSK_07121: NADH dehydrogenase [K03885; EC 1.6.5.9]
SPSK_04110: NADH dehydrogenase [K03885; EC 1.6.5.9]
SPSK_09987: ubiquinol-cytochrome c reductase iron-sulfur subunit [K00411; EC 7.1.1.8]
SPSK_11056: cytchrome b [K00412]
SPSK_03612: ubiquinol-cytochrome c reductase cytochrome c1 subunit [K00413]
SPSK_09469: ubiquinol-cytochrome c reductase core subunit 2 [K00415]
SPSK_08001: ubiquinol-cytochrome c reductase subunit 6 [K00416]
SPSK_05690: ubiquinol-cytochrome c reductase subunit 7 [K00417]
SPSK_05515: ubiquinol-cytochrome c reductase subunit 8 [K00418]
SPSK_08974: protoheme IX farnesyltransferase [K02257; EC 2.5.1.141]
SPSK_11060: cytochrome oxidase subunit 3 [K02262]
SPSK_11054: cytochrome oxidase subunit 1 [K02256; EC 7.1.1.9]
SPSK_11049: cytochrome oxidase subunit 2 [K02261]
SPSK_01901: cytochrome c oxidase subunit 4 [K02263]
SPSK_05525: cytochrome c oxidase subunit 5a [K02264]
SPSK_03566: cytochrome c oxidase subunit 5b [K02265]
SPSK_06524: cytochrome c oxidase subunit 6a [K02266]
SPSK_00330: cytochrome c oxidase subunit 6b [K02267]
SPSK_04684: cytochrome c oxidase subunit 7c [K02272]
SPSK_00314: cytochrome c oxidase assembly protein subunit 11 [K02258]
SPSK_01113: cytochrome c oxidase assembly protein subunit 15 [K02259; EC 1.17.99.9]
SPSK_05675: cytochrome c oxidase assembly protein subunit 17 [K02260]
SPSK_01853: hypothetical protein [K08738]
SPSK_04236: hypothetical protein [K02132]
SPSK_04513: F-type H+-transporting ATPase subunit alpha [K02132]
SPSK_01537: F-type H+-transporting ATPase subunit beta [K02133; EC 7.1.2.2]
SPSK_09504: F-type H+-transporting ATPase subunit gamma [K02136]
SPSK_02676: F-type H+-transporting ATPase subunit delta [K02134]
SPSK_10022: F-type H+-transporting ATPase subunit epsilon [K02135]
SPSK_01914: F-type H+-transporting ATPase oligomycin sensitivity conferral protein [K02137]
SPSK_00863: F-type H+-transporting ATPase subunit b [K02127]
SPSK_00570: F-type H+-transporting ATPase subunit c [K02128]
SPSK_11048: ATP synthase subunit 9 [K02128]
SPSK_03589: F-type H+-transporting ATPase subunit d [K02138]
SPSK_00909: mitochondrial ATPase, f0 complex, subunit e [K01549]
SPSK_07859: hypothetical protein [K02139]
SPSK_09739: F-type H+-transporting ATPase subunit g [K02140]
SPSK_10019: F-type H+-transporting ATPase subunit h [K02141]
SPSK_05609: hypothetical protein [K02143]
SPSK_11051: ATP synthase subunit 8 [K02125]
SPSK_04862: V-type H+-transporting ATPase subunit A [K02145; EC 7.1.2.2]
SPSK_08861: V-type H+-transporting ATPase subunit B [K02147]
SPSK_03285: V-type H+-transporting ATPase subunit C [K02148]
SPSK_07561: V-type H+-transporting ATPase subunit D [K02149]
SPSK_09729: V-type H+-transporting ATPase subunit E [K02150]
SPSK_04576: V-type H+-transporting ATPase subunit F [K02151]
SPSK_09856: V-type H+-transporting ATPase subunit G [K02152]
SPSK_00772: V-type H+-transporting ATPase 54 kD subunit [K02144]
SPSK_08519: V-type H+-transporting ATPase subunit I [K02154]
SPSK_06477: V-type H+-transporting ATPase 16kDa proteolipid subunit [K02155]
SPSK_05449: V-type H+-transporting ATPase 16kDa proteolipid subunit [K02155]
SPSK_06605: V-type H+-transporting ATPase 16kDa proteolipid subunit [K02155]
SPSK_01250: V-type H+-transporting ATPase 21kDa proteolipid subunit [K03661]
SPSK_04349: V-type H+-transporting ATPase subunit AC39 [K02146]
SPSK_03682: V-type H+-transporting ATPase subunit H [K02153]
SPSK_08388: H+-transporting ATPase [K01535; EC 7.1.2.1]
SPSK_06265: inorganic pyrophosphatase [K01507; EC 3.6.1.1]

## Modules complete in this genome
NADH:ubiquinone oxidoreductase, mitochondria (M00142)
NADH dehydrogenase (ubiquinone) Fe-S protein/flavoprotein complex, mitochondria (M00143)
Succinate dehydrogenase (ubiquinone) (M00148)
Cytochrome bc1 complex respiratory unit (M00151)
